A KEGG organism pathway
Organism: Aeribacillus composti (Prokaryotes > Bacteria > Bacilli > Aeribacillus)
Projected from a reference pathway through KEGG orthologs, so not all of it need apply to this organism.

Reactions:
3-Hydroxy-3-(4-methylpent-3-en-1-yl)glutaryl-CoA => 7-Methyl-3-oxo-6-octenoyl-CoA. 3-Hydroxy-3-(4-methylpent-3-en-1-yl)glutaryl-CoA <=> 7-Methyl-3-oxo-6-octenoyl-CoA + Acetate (R08090, EC 4.1.3.4). Catalysed by hydroxymethylglutaryl-CoA lyase: RI196_01700, RI196_09165.
7-Methyl-3-oxo-6-octenoyl-CoA => 5-Methylhex-4-enoyl-CoA. 7-Methyl-3-oxo-6-octenoyl-CoA + CoA <=> 5-Methylhex-4-enoyl-CoA + Acetyl-CoA (R08091, EC 2.3.1.16). Catalysed by acetyl-CoA acyltransferase: RI196_04225.
5-Methyl-3-oxo-4-hexenoyl-CoA => 3-Methylcrotonyl-CoA. 5-Methyl-3-oxo-4-hexenoyl-CoA + CoA <=> 3-Methylcrotonyl-CoA + Acetyl-CoA (R08095, EC 2.3.1.16). Catalysed by acetyl-CoA acyltransferase: RI196_04225.

This pathway is Pinene, camphor and geraniol degradation - Aeribacillus composti.
KEGG pathway acop00907
Class: Metabolism > Metabolism of terpenoids and polyketides
